Quorum sensing - Sphingomonas donggukensis
KEGG pathway sdon02024
Organism: Sphingomonas donggukensis (Prokaryotes > Bacteria > Alphaproteobacteria > Sphingomonas)
Genes are placed on KEGG's reference pathway by orthology. The organism may not use every step.
Class: Cellular Processes > Cellular community - prokaryotes

## Genes
* hfq (M9980_05225): RNA chaperone Hfq [K03666]
* trpE (M9980_03880): anthranilate synthase component I [K01657; EC 4.1.3.27]
* M9980_03870: aminodeoxychorismate/anthranilate synthase component II [K01658; EC 4.1.3.27]
* M9980_05615: 3-deoxy-7-phosphoheptulonate synthase class II [K01626; EC 2.5.1.54]
* trbB (M9980_01165): P-type conjugative transfer ATPase TrbB [K20527; EC 7.4.2.8]
* M9980_01160: TrbC/VirB2 family protein [K20528]
* M9980_01155: VirB3 family type IV secretion system protein [K20529]
* trbE (M9980_01150): conjugal transfer protein TrbE [K20530; EC 7.4.2.8]
* trbJ (M9980_01145): P-type conjugative transfer protein TrbJ [K20266]
* trbL (M9980_01135): P-type conjugative transfer protein TrbL [K07344]
* trbF (M9980_01130): conjugal transfer protein TrbF [K20531]
* trbG (M9980_01125): P-type conjugative transfer protein TrbG [K20532]
* M9980_01120: conjugal transfer protein TraI [K20533]
* M9980_07325: N-acyl homoserine lactonase family protein [K13075; EC 3.1.1.81]
* M9980_02170: long-chain fatty acid--CoA ligase [K01897; EC 6.2.1.3]
* M9980_07950: AMP-dependent synthetase/ligase [K01897; EC 6.2.1.3]
* M9980_02050: transcriptional repressor [K09823]
* ribA (M9980_12205): GTP cyclohydrolase II [K01497; EC 3.5.4.25]
* ribD (M9980_11800): bifunctional diaminohydroxyphosphoribosylaminopyrimidine deaminase/5-amino-6-(5-phosphoribosylamino)uracil reductase RibD [K11752; EC 3.5.4.26, 1.1.1.193]
* M9980_04015: efflux transporter outer membrane subunit [K18139]
* M9980_05670: efflux transporter outer membrane subunit [K18139]
* M9980_10990: efflux transporter outer membrane subunit [K18139]
* M9980_07215: ABC transporter substrate-binding protein [K15580]
* yidC (M9980_02825): membrane protein insertase YidC [K03217]
* secE (M9980_08055): preprotein translocase subunit SecE [K03073]
* secG (M9980_04295): preprotein translocase subunit SecG [K03075]
* secY (M9980_02645): preprotein translocase subunit SecY [K03076]
* yajC (M9980_10085): preprotein translocase subunit YajC [K03210]
* secA (M9980_03575): preprotein translocase subunit SecA [K03070; EC 7.4.2.8]
* ftsY (M9980_05885): signal recognition particle-docking protein FtsY [K03110]
* secB (M9980_07425): protein-export chaperone SecB [K03071]
* ffh (M9980_05865): signal recognition particle protein [K03106; EC 3.6.5.4]
